Organism: Paramagnetospirillum marisnigri. Proteins placed by automatic annotation (unreviewed entries).

Sub-pathway: phosphatidylglycerol from CDP-diacylglycerol
Step 2 of 2: phosphatidylglycerophosphatase (EC 3.1.3.27). Genes: A6A04_09325 (A0A178M845)
  a 1,2-diacyl-sn-glycero-3-phospho-(1'-sn-glycero-3'-phosphate) + H2O = a 1,2-diacyl-sn-glycero-3-phospho-(1'-sn-glycerol) + phosphate [RHEA:33751]

Pathway: phosphatidylglycerol biosynthesis (phospholipid metabolism) in Paramagnetospirillum marisnigri.
